Protein translocation > endoplasmic reticulum > co-translational insertion system > SRP (signal recognition particle) complex > component SRP68
Punica granatum, MapMan bin assignment (PLAZA 5.0)

Identifier: 23.3.1.1.6
Parent bin: Protein translocation > endoplasmic reticulum > co-translational insertion system > SRP (signal recognition particle) complex

Genes assigned to this bin (1):
- PGR083G0006
